Terpenoid backbone biosynthesis - Pseudoalteromonas phenolica
KEGG pathway pphe00900
Organism: Pseudoalteromonas phenolica (Prokaryotes > Bacteria > other Gammaproteobacteria > Pseudoalteromonas)
The steps and any description are KEGG's general ones. This genome's genes are matched to them by orthology.
Class: Metabolism > Metabolism of terpenoids and polyketides

Terpenoids, also known as isoprenoids, are a large class of natural products consisting of isoprene (C5) units. There are two biosynthetic pathways, the mevalonate pathway and the non-mevalonate pathway or the MEP/DOXP pathway, for the terpenoid building blocks: isopentenyl diphosphate (IPP) and dimethylallyl diphosphate (DMAPP). The action of prenyltransferases then generates higher-order building blocks: geranyl diphosphate (GPP), farsenyl diphosphate (FPP), and geranylgeranyl diphosphate (GGPP), which are the precursors of monoterpenoids (C10), sesquiterpenoids (C15), and diterpenoids (C20), respectively. Condensation of these building blocks gives rise to the precursors of sterols (C30) and carotenoids (C40). The MEP/DOXP pathway is absent in higher animals and fungi, but in green plants the MEP/DOXP and mevalonate pathways co-exist in separate cellular compartments. The MEP/DOXP pathway, operating in the plastids, is responsible for the formation of essential oil monoterpenes and linalyl acetate, some sesquiterpenes, diterpenes, and carotenoids and phytol. The mevalonate pathway, operating in the cytosol, gives rise to triterpenes, sterols, and most sesquiterpenes.

[C5 isoprenoid biosynthesis, non-mevalonate pathway (module M00096, partly present)]
Step 1: D-Glyceraldehyde 3-phosphate + Pyruvate <=> 1-Deoxy-D-xylulose 5-phosphate. Pyruvate + D-Glyceraldehyde 3-phosphate <=> 1-Deoxy-D-xylulose 5-phosphate + CO2 (R05636, EC 2.2.1.7). Catalysed by 1-deoxy-D-xylulose-5-phosphate synthase: PP2015_2677.
Step 2: 1-Deoxy-D-xylulose 5-phosphate => 2-C-Methyl-D-erythritol 4-phosphate. 2-C-Methyl-D-erythritol 4-phosphate + NADP+ <=> 1-Deoxy-D-xylulose 5-phosphate + NADPH + H+ (R05688, EC 1.1.1.267). Catalysed by 1-deoxy-D-xylulose-5-phosphate reductoisomerase: PP2015_2314.
Step 3: 2-C-Methyl-D-erythritol 4-phosphate => 4-(Cytidine 5'-diphospho)-2-C-methyl-D-erythritol. 2-C-Methyl-D-erythritol 4-phosphate + CTP <=> 4-(Cytidine 5'-diphospho)-2-C-methyl-D-erythritol + Diphosphate (R05633, EC 2.7.7.60). Catalysed by 2-C-methyl-D-erythritol 4-phosphate cytidylyltransferase: PP2015_2881.
Step 4: 4-(Cytidine 5'-diphospho)-2-C-methyl-D-erythritol => 2-Phospho-4-(cytidine 5'-diphospho)-2-C-methyl-D-erythritol. 4-(Cytidine 5'-diphospho)-2-C-methyl-D-erythritol + ATP <=> 2-Phospho-4-(cytidine 5'-diphospho)-2-C-methyl-D-erythritol + ADP (R05634, EC 2.7.1.148). Catalysed by 4-diphosphocytidyl-2-C-methyl-D-erythritol kinase: PP2015_2638.
Step 5: 2-Phospho-4-(cytidine 5'-diphospho)-2-C-methyl-D-erythritol => 2-C-Methyl-D-erythritol 2,4-cyclodiphosphate. 2-Phospho-4-(cytidine 5'-diphospho)-2-C-methyl-D-erythritol <=> 2-C-Methyl-D-erythritol 2,4-cyclodiphosphate + CMP (R05637, EC 4.6.1.12). Catalysed by 2-C-methyl-D-erythritol 2,4-cyclodiphosphate synthase: PP2015_2880.
Step 6: 2-C-Methyl-D-erythritol 2,4-cyclodiphosphate => 1-Hydroxy-2-methyl-2-butenyl 4-diphosphate. 2-C-Methyl-D-erythritol 2,4-cyclodiphosphate + 2 Reduced ferredoxin <=> 1-Hydroxy-2-methyl-2-butenyl 4-diphosphate + H2O + 2 Oxidized ferredoxin (R08689, EC 1.17.7.1). Catalysed by (E)-4-hydroxy-3-methylbut-2-enyl-diphosphate synthase: PP2015_508. Alternatively: 1-Hydroxy-2-methyl-2-butenyl 4-diphosphate + H2O + Oxidized flavodoxin <=> 2-C-Methyl-D-erythritol 2,4-cyclodiphosphate + Reduced flavodoxin (R10859, EC 1.17.7.3). Catalysed by (E)-4-hydroxy-3-methylbut-2-enyl-diphosphate synthase: PP2015_508.
Step 7: 1-Hydroxy-2-methyl-2-butenyl 4-diphosphate => Isopentenyl diphosphate. 1-Hydroxy-2-methyl-2-butenyl 4-diphosphate + 2 Reduced ferredoxin + 2 H+ <=> Isopentenyl diphosphate + 2 Oxidized ferredoxin + H2O (R05884, EC 1.17.7.4). Catalysed by 4-hydroxy-3-methylbut-2-en-1-yl diphosphate reductase: PP2015_856.
Step 8: Isopentenyl diphosphate <=> Dimethylallyl diphosphate. Reaction R01123. No gene is listed for this step.

[C10-C20 isoprenoid biosynthesis, bacteria (module M00364, partly present)]
Step 1: Dimethylallyl diphosphate + Isopentenyl diphosphate => Geranyl diphosphate. Dimethylallyl diphosphate + Isopentenyl diphosphate <=> Diphosphate + Geranyl diphosphate (R01658, EC 2.5.1.1). Catalysed by farnesyl diphosphate synthase: PP2015_2676.
Step 2: Geranyl diphosphate + Isopentenyl diphosphate => trans,trans-Farnesyl diphosphate. Geranyl diphosphate + Isopentenyl diphosphate <=> Diphosphate + trans,trans-Farnesyl diphosphate (R02003, EC 2.5.1.10). Catalysed by farnesyl diphosphate synthase: PP2015_2676.
Step 3: trans,trans-Farnesyl diphosphate + Isopentenyl diphosphate => Geranylgeranyl diphosphate. Reaction R02061. No gene is listed for this step.

[Further reactions]
* Acetyl-CoA <=> Acetoacetyl-CoA. 2 Acetyl-CoA <=> CoA + Acetoacetyl-CoA (R00238, EC 2.3.1.9). Catalysed by acetyl-CoA C-acetyltransferase: PP2015_1689.
* trans-Anhydromevalonate 5-phosphate => Isopentenyl phosphate. trans-Anhydromevalonate 5-phosphate <=> Isopentenyl phosphate + CO2 (R12895, EC 4.1.1.126). Catalysed by flavin prenyltransferase: PP2015_2849.
* 1-Hydroxy-2-methyl-2-butenyl 4-diphosphate => Dimethylallyl diphosphate. Dimethylallyl diphosphate + 2 Oxidized ferredoxin + H2O <=> 1-Hydroxy-2-methyl-2-butenyl 4-diphosphate + 2 Reduced ferredoxin + 2 H+ (R08210, EC 1.17.7.4). Catalysed by 4-hydroxy-3-methylbut-2-en-1-yl diphosphate reductase: PP2015_856.
* trans,trans-Farnesyl diphosphate => di-trans,poly-cis-Undecaprenyl diphosphate. trans,trans-Farnesyl diphosphate + 8 Isopentenyl diphosphate <=> di-trans,poly-cis-Undecaprenyl diphosphate + 8 Diphosphate (R06447, EC 2.5.1.31). Catalysed by undecaprenyl diphosphate synthase: PP2015_2316.
* trans,trans-Farnesyl diphosphate => all-trans-Octaprenyl diphosphate. trans,trans-Farnesyl diphosphate + 5 Isopentenyl diphosphate <=> all-trans-Octaprenyl diphosphate + 5 Diphosphate (R09248, EC 2.5.1.90). Catalysed by octaprenyl-diphosphate synthase: PP2015_2778.

[Compounds on the reference map, across all species]
Pyruvate; Acetyl-CoA; D-Glyceraldehyde 3-phosphate; Isopentenyl diphosphate; Dimethylallyl diphosphate; Acetoacetyl-CoA; Geranyl diphosphate; Geranylgeranyl diphosphate; (S)-3-Hydroxy-3-methylglutaryl-CoA; (R)-Mevalonate; trans,trans-Farnesyl diphosphate; (R)-5-Phosphomevalonate; (2E,6E)-Farnesol; (R)-5-Diphosphomevalonate; all-trans-Hexaprenyl diphosphate; cis-1,4-Polyisoprene; 2-trans,6-trans-Farnesal; all-trans-Nonaprenyl diphosphate; all-trans-Octaprenyl diphosphate; all-trans-Heptaprenyl diphosphate; all-trans-Pentaprenyl diphosphate; Protein C-terminal S-farnesyl-L-cysteine; di-trans,poly-cis-Undecaprenyl diphosphate; Protein C-terminal S-farnesyl-L-cysteine methyl ester; Phytyl diphosphate; ditrans,polycis-Polyprenyl diphosphate; Polyprenol; 2-C-Methyl-D-erythritol 4-phosphate; 4-(Cytidine 5'-diphospho)-2-C-methyl-D-erythritol; 2-Phospho-4-(cytidine 5'-diphospho)-2-C-methyl-D-erythritol; 1-Deoxy-D-xylulose 5-phosphate; 2-C-Methyl-D-erythritol 2,4-cyclodiphosphate; 1-Hydroxy-2-methyl-2-butenyl 4-diphosphate; Isoprene; 2-cis,6-trans-Farnesyl diphosphate; all-trans-Decaprenyl diphosphate; trans,octacis-Decaprenyl diphosphate; Farnesylcysteine; 2-cis,6-cis-Farnesyl diphosphate; tritrans,heptacis-Undecaprenyl diphosphate; trans,polycis-Polyprenyl diphosphate; S-Farnesyl protein; trans,trans-Farnesyl phosphate; Isopentenyl phosphate; (R)-Mevalonate 3-phosphate; (R)-Mevalonate 3,5-bisphosphate; trans-Anhydromevalonate 5-phosphate

[Related pathways]
* Glycolysis / Gluconeogenesis; Ubiquinone and other terpenoid-quinone biosynthesis; Cysteine and methionine metabolism
